EMBL GEMs Chryseobacterium indologenes AA5: Oxidative Phosphorylation
Organism: Chryseobacterium indologenes AA5
11 reactions and 13 genes.
The model file names no subsystems; reactions are grouped by the subsystem or pathway that their identifiers have in BiGG, VMH, KEGG or MetaCyc, so a group may be only a fragment of its pathway.

reaction | equation | compartment | EC | gene rule | PMID
GLCDpp: Glucose dehydrogenase (ubiquinone-8 as acceptor) (periplasm) | Ubiquinone-8 [cytosol] + D-Glucose [periplasm] + H2O [periplasm] -> Ubiquinol-8 [cytosol] + D-Gluconate [periplasm] + H+ [periplasm] | several | - | WP_079243565.1 | -
NADH10: NADH dehydrogenase (menaquinone-8 & 0 protons) | H+ + Menaquinone 8 + Nicotinamide adenine dinucleotide - reduced -> Menaquinol 8 + Nicotinamide adenine dinucleotide | cytosol | - | WP_079241636.1 or WP_079242261.1 or WP_079243132.1 | -
NADH5: NADH dehydrogenase (ubiquinone-8 ) | H+ + Nicotinamide adenine dinucleotide - reduced + Ubiquinone-8 -> Nicotinamide adenine dinucleotide + Ubiquinol-8 | cytosol | - | WP_079242261.1 or WP_079243132.1 | -
NADPHQR2: NADPH Quinone Reductase (Ubiquinone-8) | H+ + Nicotinamide adenine dinucleotide phosphate - reduced + Ubiquinone-8 -> Nicotinamide adenine dinucleotide phosphate + Ubiquinol-8 | cytosol | - | WP_079240660.1 or WP_079242359.1 | -
NADPHQR3: NADPH Quinone Reductase (Menaquinone-8) | H+ + Menaquinone 8 + Nicotinamide adenine dinucleotide phosphate - reduced -> Menaquinol 8 + Nicotinamide adenine dinucleotide phosphate | cytosol | - | WP_079240660.1 or WP_079241636.1 | -
POX: Pyruvate oxidase | H2O + Pyruvate + Ubiquinone-8 -> Acetate + CO2 + Ubiquinol-8 | cytosol | - | WP_079244014.1 | -
QRr | H+ + Nicotinamide adenine dinucleotide phosphate - reduced + Ubiquinone -> Nicotinamide adenine dinucleotide phosphate + Ubiquinol | cytosol | - | WP_079242359.1 | -
TRDR: Thioredoxin reductase (NADPH) | H+ + Nicotinamide adenine dinucleotide phosphate - reduced + Oxidized thioredoxin -> Nicotinamide adenine dinucleotide phosphate + Reduced thioredoxin | cytosol | 1.8.1.9 | WP_034697025.1 or WP_079241251.1 or WP_079242818.1 or WP_079242937.1 or (trxA [WP_027374941_1] and WP_079241251.1) or (WP_079241251.1 and WP_079242763.1) | -
NADH9: NADH dehydrogenase (demethylmenaquinone-8 & 0 protons) | 2-Demethylmenaquinone 8 + H+ + Nicotinamide adenine dinucleotide - reduced -> 2-Demethylmenaquinol 8 + Nicotinamide adenine dinucleotide | cytosol | - | WP_079242261.1 or WP_079243132.1 | -
TMAOR2e: Trimethylamine N-oxide reductase (demethylmenaquinol 8) | 2-Demethylmenaquinol 8 [cytosol] + H+ [extracellular space] + Trimethylamine N-oxide [extracellular space] -> 2-Demethylmenaquinone 8 [cytosol] + H2O [extracellular space] + Trimethylamine [extracellular space] | several | - | - | -
NADPHQR4: NADPH Quinone Reductase (2-Demethylmenaquinone-8) | 2-Demethylmenaquinone 8 + H+ + Nicotinamide adenine dinucleotide phosphate - reduced -> 2-Demethylmenaquinol 8 + Nicotinamide adenine dinucleotide phosphate | cytosol | - | WP_079240660.1 | -